Organism: Dioscorea dumetorum
Source: MapMan bin assignment (PLAZA 5.0)

Genes assigned to this bin (4):
DDU556G1000 DDU314G0305 DDU272G0437 DDU793G0004

MapMan bin: Nucleotide metabolism > pyrimidines > de novo biosynthesis > CTP synthetase
Identifier: 6.2.1.6
Parent bin: Nucleotide metabolism > pyrimidines > de novo biosynthesis
